Organism: Pichia kudriavzevii. Proteins placed by automatic annotation (unreviewed entries).

Sub-pathway: 5-aminolevulinate from glycine
Step 1 of 1: 5-aminolevulinate synthase (EC 2.3.1.37). Genes: C5L36_0C07180 (A0A1Z8JUS0)
  succinyl-CoA + glycine + H(+) = 5-aminolevulinate + CO2 + CoA [RHEA:12921]

Sub-pathway: coproporphyrinogen-III from 5-aminolevulinate
Step 1 of 4: porphobilinogen synthase (EC 4.2.1.24). Genes: C5L36_0A09490 (A0A099NX16)
  2 5-aminolevulinate = porphobilinogen + 2 H2O + H(+) [RHEA:24064]
Step 4 of 4: uroporphyrinogen decarboxylase (EC 4.1.1.37). Genes: C5L36_0E02840 (A0A2U9R9Y2)
  uroporphyrinogen III + 4 H(+) = coproporphyrinogen III + 4 CO2 [RHEA:19865]
  uroporphyrinogen I + 4 H(+) = coproporphyrinogen I + 4 CO2 [RHEA:31239]

Sub-pathway: protoporphyrin-IX from protoporphyrinogen-IX
Step 1 of 1: protoporphyrinogen oxidase (EC 1.3.3.4). Genes: C5L36_0D05150 (A0A2U9RA80)
  protoporphyrinogen IX + 3 O2 = protoporphyrin IX + 3 H2O2 [RHEA:25576]

Not placed at a step:
Other members. Genes: C5L36_0A05400 (A0A099NYB1), C5L36_0A05650 (A0A099P0J8), C5L36_0C03770 (A0A1Z8JTX1)

Pathway: protoporphyrin-IX biosynthesis (porphyrin-containing compound metabolism) in Pichia kudriavzevii.
